L-methionine biosynthesis via salvage pathway in Pontibacillus marinus BH030004 = DSM 16465

Class: Amino-acid biosynthesis. Proteins placed by automatic annotation (unreviewed entries).

Sub-pathway: S-methyl-5-thio-alpha-D-ribose 1-phosphate from S-methyl-5'-thioadenosine (hydrolase route)
Step 1 of 2: adenosylhomocysteine nucleosidase (EC 3.2.2.9); methylthioadenosine nucleosidase (EC 3.2.2.16). Genes: mtnN (N783_05920, A0A0A5FTD0)
  S-methyl-5'-thioadenosine + H2O = 5-(methylsulfanyl)-D-ribose + adenine [RHEA:13617]
  5'-deoxyadenosine + H2O = 5-deoxy-D-ribose + adenine [RHEA:29859]
  S-adenosyl-L-homocysteine + H2O = S-(5-deoxy-D-ribos-5-yl)-L-homocysteine + adenine [RHEA:17805]

Not placed at a step:
Other members. Genes: N783_05350 (A0A0A5GC11)
